One subsystem of Gut microbiome atlas model msp_1039, a genome-scale metabolic model of unclassified Ruminococcaceae (metagenomic species pangenome msp_1039): 3 reactions.
The model file names no subsystems; reactions are grouped by the subsystem or pathway that their identifiers have in BiGG, VMH, KEGG or MetaCyc, so a group may be only a fragment of its pathway.

1. Ammonia:(acceptor) oxidoreductase, EC 1.7.1.10, 1.7.99.1
   NADH + 2 H+ + Hydroxylamine => H2O + NAD + NH3  (cytosol)

2. ATP:carbamate phosphotransferase, EC 2.7.2.2
   ADP + Carbamoylphosphate => ATP + H+ + Carbamate  (cytosol)

3. ammonium-hydroxide:NADP+ oxidoreductase, EC 1.7.1.4
   H2O + 3 NAD + NH4OH => 3 NADH + 3 H+ + Nitrite  (cytosol)

Subsystem: Nitrogen metabolism